Organism: Aspergillus calidoustus. Proteins placed by automatic annotation (unreviewed entries).

Sub-pathway: protoheme from protoporphyrin-IX
Step 1 of 1: protoporphyrin ferrochelatase (EC 4.98.1.1). Genes: ASPCAL00121 (A0A0U5C118)
  heme b + 2 H(+) = protoporphyrin IX + Fe(2+) [RHEA:22584]

Pathway: protoheme biosynthesis (porphyrin-containing compound metabolism) in Aspergillus calidoustus.
